Organism: Sphingomonas yantingensis. Proteins placed by automatic annotation (unreviewed entries).

Sub-pathway: (S)-dihydroorotate from bicarbonate
Step 1 of 3: carbamoyl-phosphate synthase (glutamine-hydrolyzing) (EC 6.3.5.5); glutaminase (EC 3.5.1.2). Genes: carA (FHR19_002943, A0A7W9ASC8)
  hydrogencarbonate + L-glutamine + 2 ATP + H2O = carbamoyl phosphate + L-glutamate + 2 ADP + phosphate + 2 H(+) [RHEA:18633]
  L-glutamine + H2O = L-glutamate + NH4(+) [RHEA:15889]
Step 1 of 3: carbamoyl-phosphate synthase (glutamine-hydrolyzing) (EC 6.3.5.5); carbamoyl-phosphate synthase (ammonia) (EC 6.3.4.16). Genes: carB (FHR19_002945, A0A7W9AS30)
  hydrogencarbonate + L-glutamine + 2 ATP + H2O = carbamoyl phosphate + L-glutamate + 2 ADP + phosphate + 2 H(+) [RHEA:18633]
  hydrogencarbonate + NH4(+) + 2 ATP = carbamoyl phosphate + 2 ADP + phosphate + 2 H(+) [RHEA:18029]
Step 2 of 3: aspartate carbamoyltransferase (EC 2.1.3.2). Genes: pyrB (FHR19_002218, A0A7W9EI74)
  carbamoyl phosphate + L-aspartate = N-carbamoyl-L-aspartate + phosphate + H(+) [RHEA:20013]

Sub-pathway: orotate from (S)-dihydroorotate (quinone route)
Step 1 of 1: dihydroorotate dehydrogenase (quinone) (EC 1.3.5.2). Genes: pyrD (FHR19_003030, A0A7W9ASP8)
  (S)-dihydroorotate + a quinone = orotate + a quinol [RHEA:30187]

Sub-pathway: UMP from orotate
Step 1 of 2: orotate phosphoribosyltransferase (EC 2.4.2.10). Genes: pyrE (FHR19_003473, A0A7W9EJC9)
  orotidine 5'-phosphate + diphosphate = orotate + 5-phospho-alpha-D-ribose 1-diphosphate [RHEA:10380]
Step 2 of 2: orotidine-5'-phosphate decarboxylase (EC 4.1.1.23). Genes: pyrF (FHR19_002906, A0A7W9EK04)
  orotidine 5'-phosphate + H(+) = UMP + CO2 [RHEA:11596]

Pathway: UMP biosynthesis via de novo pathway (pyrimidine metabolism) in Sphingomonas yantingensis.
